A KEGG organism pathway
Organism: Candidatus Methylopumilus turicensis (Prokaryotes > Bacteria > Betaproteobacteria > Methylopumilus)
Derived from the reference map by orthology, which does not show that the pathway is active here.

## Interactions and regulation (reference wiring, genes placed by orthology)
yvqK activates Cob(II)alamin by binding.

## Genes
yvqK (BN1209_1368): Cob(I)yrinic acid a,c-diamide adenosyltransferase [K00798; EC 2.5.1.17]
metH (BN1209_1712): homocysteine-N5-methyltetrahydrofolate transmethylase, B12-dependent [K00548; EC 2.1.1.13]

Name of this pathway: Cobalamin transport and metabolism - Candidatus Methylopumilus turicensis
KEGG pathway mbac04980
Class: Organismal Systems > Digestive system
